A KEGG organism pathway
Organism: Streptomyces cynarae (Prokaryotes > Bacteria > Actinomycetota > Streptomyces)
The steps and any description are KEGG's general ones. This genome's genes are matched to them by orthology.

## Reactions
- 1-Acyl-sn-glycerol 3-phosphate => Phosphatidate. Phosphatidate + CoA <=> 1-Acyl-sn-glycerol 3-phosphate + Acyl-CoA (R02241, EC 2.3.1.51). Catalysed by 1-acyl-sn-glycerol-3-phosphate acyltransferase: N8I84_06840, N8I84_08555, N8I84_09715, N8I84_11825.
- 1,2-Diacyl-sn-glycerol => Triacylglycerol. Triacylglycerol + CoA <=> 1,2-Diacyl-sn-glycerol + Acyl-CoA (R02251, EC 2.3.1.20). Catalysed by wax synthase / diacylglycerol O-acyltransferase: N8I84_05840.
- sn-Glycerol 3-phosphate => Glycerol. sn-Glycerol 3-phosphate + H2O <=> Glycerol + Orthophosphate (R00841, EC 3.1.3.21). Catalysed by glycerol-1-phosphatase: N8I84_09930.
- Glycerol => sn-Glycerol 3-phosphate. ATP + Glycerol <=> ADP + sn-Glycerol 3-phosphate (R00847, EC 2.7.1.30). Catalysed by glycerol kinase: glpK (N8I84_05150), glpK (N8I84_07610), glpK (N8I84_09075).
- Digalactosyl-diacylglycerol => 1,2-Diacyl-3-beta-D-galactosyl-sn-glycerol. Digalactosyl-diacylglycerol + H2O <=> 1,2-Diacyl-3-beta-D-galactosyl-sn-glycerol + D-Galactose (R04470, EC 3.2.1.22). Catalysed by alpha-galactosidase: N8I84_05770, N8I84_20015, N8I84_33015, N8I84_33900, N8I84_34310, N8I84_34370, N8I84_34645.
- Glycerone => Glycerone phosphate. Phosphoenolpyruvate + Glycerone <=> Pyruvate + Glycerone phosphate (R01012, EC 2.7.1.121). Catalysed by phosphoenolpyruvate---glycerone phosphotransferase subunit DhaK: dhaK (N8I84_36750); phosphoenolpyruvate---glycerone phosphotransferase subunit DhaL: dhaL (N8I84_36745); phosphoenolpyruvate---glycerone phosphotransferase subunit DhaM: N8I84_36740.
- D-Glyceraldehyde <=> D-Glycerate. D-Glyceraldehyde + NAD+ + H2O <=> D-Glycerate + NADH + H+ (R01752, EC 1.2.1.3). Catalysed by aldehyde dehydrogenase (NAD+): N8I84_03610, N8I84_06020, N8I84_09395, N8I84_12915, N8I84_22545, N8I84_24940.
- Glycerol <=> D-Glyceraldehyde. Glycerol + NADP+ <=> D-Glyceraldehyde + NADPH + H+ (R01041, EC 1.1.1.2). Catalysed by alcohol dehydrogenase (NADP+): N8I84_25125.

## Other genes on the map
- N8I84_38950: glycoside hydrolase family 27 protein

Name of this pathway: Glycerolipid metabolism - Streptomyces cynarae
KEGG pathway scyn00561
Class: Metabolism > Lipid metabolism
